Lipopolysaccharide Biosynthesis / Recycling in Denitrovibrio acetiphilus DSM 12809
Subsystem of EMBL GEMs Denitrovibrio acetiphilus DSM 12809, a genome-scale metabolic model of Denitrovibrio acetiphilus DSM 12809. It holds 56 reactions and 25 genes.
The model file names no subsystems; reactions are grouped by the subsystem or pathway that their identifiers have in BiGG, VMH, KEGG or MetaCyc, so a group may be only a fragment of its pathway.

1. 3-deoxy -D-manno-octulosonic -acid 8-phosphate synthase (KDOPS), EC 2.5.1.55
   D-Arabinose 5-phosphate + H2O + Phosphoenolpyruvate => 3-Deoxy-D-manno-octulosonate 8-phosphate + Phosphate  (cytosol)
   Genes: WP_013011671.1

2. 3-deoxy-manno-octulosonate-8-phosphatase (KDOPP), EC 3.1.3.45
   H2O + 3-Deoxy-D-manno-octulosonate 8-phosphate => 3-Deoxy-D-manno-2-octulosonate + Phosphate  (cytosol)
   Genes: WP_013010599.1

3. 3-deoxy-manno-octulosonate cytidylyltransferase (KDOCT2), EC 2.7.7.38
   CTP + 3-Deoxy-D-manno-2-octulosonate => CMP-3-deoxy-D-manno-octulosonate + Diphosphate  (cytosol)
   Genes: WP_013010597.1

4. 3-deoxy-D-manno-octulosonic acid transferase (MOAT), EC 2.4.99.12
   CMP-3-deoxy-D-manno-octulosonate + 2,3,2'3'-Tetrakis(beta-hydroxymyristoyl)-D-glucosaminyl-1,6-beta-D-glucosamine 1,4'-bisphosphate => CMP + H+ + KDO-lipid IV(A)  (cytosol)
   Genes: WP_083772447.1

5. 3-deoxy-D-manno-octulosonic acid transferase (MOAT2), EC 2.4.99.13
   CMP-3-deoxy-D-manno-octulosonate + KDO-lipid IV(A) => CMP + H+ + KDO(2)-lipid IV(A)  (cytosol)
   Genes: WP_083772447.1

6. Endotoxin Synthesis (lauroyl transferase) (EDTXS1), EC 2.3.1.241
   Dodecanoyl-ACP (n-C12:0ACP) + KDO(2)-lipid IV(A) => Acyl carrier protein + KDO(2)-lipid IV(A) with laurate  (cytosol)
   Genes: WP_013009666.1

7. UDP-N-acetylglucosamine acyltransferase (UAGAAT), EC 2.3.1.129
   (R)-3-Hydroxytetradecanoyl-[acyl-carrier protein] + UDP-N-acetyl-D-glucosamine <=> Acyl carrier protein + UDP-3-O-(3-hydroxytetradecanoyl)-N-acetylglucosamine  (cytosol)
   Genes: WP_013011556.1 or (WP_013011556.1 and WP_013012247.1)

8. UDP-2-N-acetylglucose-2,3-diamine acyltransferase (UAGAATN)
   (R)-3-Hydroxytetradecanoyl-[acyl-carrier protein] + UDP-2-N-acetylglucose-2,3-diamine <=> Acyl carrier protein + H+ + UDP-3-N-(3-hydroxytetradecanoyl)-2-N-acetylglucosediamine  (cytosol)
   Genes: WP_013011556.1

9. UDP-3-N-2-N-acetylglucosediamine deacetylase (UHGADAN)
   H2O + UDP-3-N-(3-hydroxytetradecanoyl)-2-N-acetylglucosediamine => Acetate + UDP-3-N-(3-hydroxytetradecanoyl)-glucose-2,3-diamine  (cytosol)

10. UDP-3-N-(3-hydroxymyristoyl)glucosediamine 2-N-acyltransferase (U23GAATN)
   (R)-3-Hydroxytetradecanoyl-[acyl-carrier protein] + UDP-3-N-(3-hydroxytetradecanoyl)-glucose-2,3-diamine => Acyl carrier protein + H+ + UDP-2,3-bis(3-hydroxytetradecanoyl)glucosediamine  (cytosol)

11. Lipid A disaccaride synthase (glucosediaminyl) (LPADSSN)
   2,3-Bis(3-hydroxytetradecanoyl)-beta-D-glucosediamine 1-phosphate + UDP-2,3-bis(3-hydroxytetradecanoyl)glucosediamine => H+ + UDP + Lipid A Disaccharide (glucosediaminyl)  (cytosol)
   Genes: WP_013009631.1

12. Tetraacyldisaccharide 4'kinase (glucosediaminyl) (TDSKN)
   ATP + Lipid A Disaccharide (glucosediaminyl) => ADP + H+ + 2,3,2'3'-Tetrakis(beta-hydroxymyristoyl)-D-glucosaminyl-1,6-beta-D-glucosediaminyl 1,4'-bisphosphate  (cytosol)
   Genes: WP_013009452.1

13. 3-deoxy-D-manno-octulosonic acid transferase (glucosediaminyl) (MOATN)
   CMP-3-deoxy-D-manno-octulosonate + 2,3,2'3'-Tetrakis(beta-hydroxymyristoyl)-D-glucosaminyl-1,6-beta-D-glucosediaminyl 1,4'-bisphosphate => CMP + H+ + KDO-lipid IV(A) (glucosediaminyl)  (cytosol)
   Genes: WP_083772447.1

14. 3-deoxy-D-manno-octulosonic acid transferase (glucosediaminyl) (MOAT2N)
   CMP-3-deoxy-D-manno-octulosonate + KDO-lipid IV(A) (glucosediaminyl) => CMP + H+ + KDO(2)-lipid IV(A) (glucosediaminyl)  (cytosol)
   Genes: WP_083772447.1

15. Endotoxin Synthesis (lauroyl transferase) (glucosediaminyl) (EDTXS1N)
   Dodecanoyl-ACP (n-C12:0ACP) + KDO(2)-lipid IV(A) (glucosediaminyl) => Acyl carrier protein + KDO(2)-lipid IV(A) with laurate (glucosediaminyl)  (cytosol)
   Genes: WP_013009666.1

16. Endotoxin Synthesis (myristoyl transferase) (glucosediaminyl) (EDTXS2N)
   Myristoyl-ACP (n-C14:0ACP) + KDO(2)-lipid IV(A) with laurate (glucosediaminyl) => Acyl carrier protein + KDO(2)-lipid (A) (glucosediaminyl)  (cytosol)

17. Heptosyltransferase I (LPS core synthesis) (glucosediaminyl) (HEPT1N)
   ADP-L-glycero-D-manno-heptose + KDO(2)-lipid (A) (glucosediaminyl) => ADP + H+ + Heptosyl-kdo2-lipidA (glucosediaminyl)  (cytosol)

18. Heptosyltransferase II (LPS core synthesis) (glucosediaminyl) (HEPT2N)
   ADP-L-glycero-D-manno-heptose + Heptosyl-kdo2-lipidA (glucosediaminyl) => ADP + H+ + Heptosyl-heptosyl-kdo2-lipidA (glucosediaminyl)  (cytosol)
   Genes: WP_013012164.1

19. Glucosyltransferase (LPS core synthesis) (glucosediamine) (glucosyl-(1->4Hep1)-heptosyl-(1->3)-heptosyl-(1->5)-kdo2-lipidA) (GLCTR4N)
   UDPglucose + Heptosyl-heptosyl-kdo2-lipidA (glucosediaminyl) => H+ + UDP + Glucosyl-heptosyl-heptosyl-kdo2-lipidA (glucosediamine)  (cytosol)
   Genes: WP_013009451.1

20. Heptosyltransferase (LPS core synthesis) (glucosediamine) (heptosyl-(1->3Hep2)-glucosyl-(1->4Hep1)-heptosyl-(1->3)-heptosyl-(1->5)-kdo2-lipidA) (HEPT5N)
   ADP-L-glycero-D-manno-heptose + Glucosyl-heptosyl-heptosyl-kdo2-lipidA (glucosediamine) => ADP + H+ + Heptosyl-glucosyl-heptosyl-heptosyl-kdo2-lipidA (glucosediamine)  (cytosol)

21. Geobacter metallireucens modelified lipid A transport via ABC system (periplasm) (GM2LIPAabcpp)
   ATP [cytosol] + H2O [cytosol] + Heptosyl-glucosyl-heptosyl-heptosyl-kdo2-lipidA (glucosediamine) [cytosol] => ADP [cytosol] + H+ [cytosol] + Phosphate [cytosol] + Heptosyl-glucosyl-heptosyl-heptosyl-kdo2-lipidA (glucosediamine) [periplasm]
   Genes: WP_013009472.1

22. 4-amino-4-deoxy-L-arabinotransferase (LPS lipid A modification, periplasmic face of membrane)) (LA4NTGM2pp)
   Undecaprenyl phosphate-4-amino-4-deoxy-L-arabinose + Heptosyl-glucosyl-heptosyl-heptosyl-kdo2-lipidA (glucosediamine) => Undecaprenyl phosphate + 4-Amino-4-deoxy-L-arabinose modified core oligosaccharide lipid A (G. metallireducens, variant 2)  (periplasm)
   Genes: WP_013011152.1

23. G. metallireducens core lipid A transport via ABC system (periplasm to extracellular) (GM2LIPAabctex)
   ATP [cytosol] + H2O [cytosol] + 4-Amino-4-deoxy-L-arabinose modified core oligosaccharide lipid A (G. metallireducens, variant 2) [periplasm] => ADP [cytosol] + H+ [cytosol] + Phosphate [cytosol] + 4-Amino-4-deoxy-L-arabinose modified core oligosaccharide lipid A (G. metallireducens, variant 2) [extracellular space]

24. Undecaprenyl phosphate transport (cytoplasm to periplasm) (UDCPPtppi)
   Undecaprenyl phosphate [periplasm] => Undecaprenyl phosphate [cytosol]

25. Undecaprenyl phosphate-L-Ara4FN transferase (UPLA4FNT)
   Undecaprenyl phosphate + Uridine 5''-diphospho-{beta}-4-deoxy-4-formamido-L-arabinose => Undecaprenyl phosphate-4-amino-4-formyl-L-arabinose + UDP  (cytosol)
   Genes: WP_013011154.1

26. Undecaprenyl phosphate-L-Ara4FN formylase (UPLA4FNF)
   H2O + Undecaprenyl phosphate-4-amino-4-formyl-L-arabinose => Formate + Undecaprenyl phosphate-4-amino-4-deoxy-L-arabinose  (cytosol)

27. Transport (cytoplasm to periplasm) (ULA4Ntppi)
   Undecaprenyl phosphate-4-amino-4-deoxy-L-arabinose [cytosol] => Undecaprenyl phosphate-4-amino-4-deoxy-L-arabinose [periplasm]

28. 4-amino-4-deoxy-L-arabinotransferase (LPS lipid A modification, periplasmic face of membrane)) (LA4NTGM1pp)
   Undecaprenyl phosphate-4-amino-4-deoxy-L-arabinose + Heptosyl-glucosyl-heptosyl-heptosyl-kdo2-lipidA => Undecaprenyl phosphate + 4-Amino-4-deoxy-L-arabinose modified core oligosaccharide lipid A (G. metallireducens, variant 1)  (periplasm)
   Genes: WP_013011152.1

29. G. metallireducens core lipid A transport via ABC system (periplasm to extracellular) (GM1LIPAabctex)
   ATP [cytosol] + H2O [cytosol] + 4-Amino-4-deoxy-L-arabinose modified core oligosaccharide lipid A (G. metallireducens, variant 1) [periplasm] => ADP [cytosol] + H+ [cytosol] + Phosphate [cytosol] + 4-Amino-4-deoxy-L-arabinose modified core oligosaccharide lipid A (G. metallireducens, variant 1) [extracellular space]

30. UDP-N-2,N-3-di-(3-hydroxyacyl)glucosediamine pyrophosphatase (USHDN)
   H2O + UDP-2,3-bis(3-hydroxytetradecanoyl)glucosediamine => 2 H+ + UMP + 2,3-Bis(3-hydroxytetradecanoyl)-beta-D-glucosediamine 1-phosphate  (cytosol)

31. UDP-3-O-acetylglucosamine deacetylase (UHGADA), EC 3.5.1.108
   H2O + UDP-3-O-(3-hydroxytetradecanoyl)-N-acetylglucosamine => Acetate + UDP-3-O-(3-hydroxytetradecanoyl)-D-glucosamine  (cytosol)
   Genes: WP_013012018.1

32. UDP-3-O-(3-hydroxymyristoyl)glucosamine acyltransferase (U23GAAT), EC 2.3.1.191
   (R)-3-Hydroxytetradecanoyl-[acyl-carrier protein] + UDP-3-O-(3-hydroxytetradecanoyl)-D-glucosamine => Acyl carrier protein + H+ + UDP-2,3-bis(3-hydroxytetradecanoyl)glucosamine  (cytosol)
   Genes: WP_013011558.1

33. Lipid A disaccaride synthase (LPADSS), EC 2.4.1.182
   2,3-Bis(3-hydroxytetradecanoyl)-beta-D-glucosaminyl 1-phosphate + UDP-2,3-bis(3-hydroxytetradecanoyl)glucosamine => H+ + Lipid A Disaccharide + UDP  (cytosol)
   Genes: WP_013009631.1

34. Tetraacyldisaccharide 4'kinase (TDSK), EC 2.7.1.130
   ATP + Lipid A Disaccharide => ADP + H+ + 2,3,2'3'-Tetrakis(beta-hydroxymyristoyl)-D-glucosaminyl-1,6-beta-D-glucosamine 1,4'-bisphosphate  (cytosol)
   Genes: WP_013009452.1

35. UDP-sugar hydrolase (USHD), EC 3.6.1.54
   H2O + UDP-2,3-bis(3-hydroxytetradecanoyl)glucosamine => 2 H+ + 2,3-Bis(3-hydroxytetradecanoyl)-beta-D-glucosaminyl 1-phosphate + UMP  (cytosol)

36. Endotoxin Synthesis (myristoyl transferase) (EDTXS2), EC 2.3.1.243
   KDO(2)-lipid IV(A) with laurate + Myristoyl-ACP (n-C14:0ACP) => Acyl carrier protein + KDO(2)-lipid (A)  (cytosol)

37. Heptosyltransferase I (LPS core synthesis) (HEPT1), EC 2.4
   ADP-L-glycero-D-manno-heptose + KDO(2)-lipid (A) => ADP + H+ + Heptosyl-kdo2-lipidA  (cytosol)

38. Heptosyltransferase II (LPS core synthesis) (HEPT2), EC 2
   ADP-L-glycero-D-manno-heptose + Heptosyl-kdo2-lipidA => ADP + H+ + Heptosyl-heptosyl-kdo2-lipidA  (cytosol)
   Genes: WP_013012164.1

39. Glucosyltransferase (LPS core synthesis) (glucosyl-(1->4Hep1)-heptosyl-(1->3)-heptosyl-(1->5)-kdo2-lipidA) (GLCTR4)
   Heptosyl-heptosyl-kdo2-lipidA + UDPglucose => H+ + UDP + Glucosyl-heptosyl-heptosyl-kdo2-lipidA  (cytosol)
   Genes: WP_013009451.1

40. Heptosyltransferase (LPS core synthesis) (heptosyl-(1->3Hep2)-glucosyl-(1->4Hep1)-heptosyl-(1->3)-heptosyl-(1->5)-kdo2-lipidA) (HEPT5)
   ADP-L-glycero-D-manno-heptose + Glucosyl-heptosyl-heptosyl-kdo2-lipidA => ADP + H+ + Heptosyl-glucosyl-heptosyl-heptosyl-kdo2-lipidA  (cytosol)

41. Geobacter metallireucens modelified lipid A transport via ABC system (periplasm) (GM1LIPAabcpp)
   ATP [cytosol] + H2O [cytosol] + Heptosyl-glucosyl-heptosyl-heptosyl-kdo2-lipidA [cytosol] => ADP [cytosol] + H+ [cytosol] + Phosphate [cytosol] + Heptosyl-glucosyl-heptosyl-heptosyl-kdo2-lipidA [periplasm]
   Genes: WP_013009472.1

42. Lipid A transport via ABC system (periplasm) (LIPAabcpp)
   ATP [cytosol] + H2O [cytosol] + KDO(2)-lipid (A) [cytosol] => ADP [cytosol] + H+ [cytosol] + Phosphate [cytosol] + KDO(2)-lipid (A) [periplasm]
   Genes: WP_013009472.1 or WP_013009476.1

43. Lipid A transport via ABC system (periplasm to extracellular) (LIPAabctex)
   ATP [cytosol] + H2O [cytosol] + KDO(2)-lipid (A) [periplasm] => ADP [cytosol] + H+ [cytosol] + Phosphate [cytosol] + KDO(2)-lipid (A) [extracellular space]

44. Phosphoethanolamine transferase (c-C16:1) (PETNT161pp)
   KDO(2)-lipid (A) + Phosphatidylethanolamine (dihexadec-9enoyl, n-C16:1) => 1,2-Diacyl-sn-glycerol (dihexadec-9-enoyl, n-C16:1) + Phosphoethanolamine KDO(2)-lipid (A)  (periplasm)

45. Phosphoethanolamine lipid A transport via vector (periplasm to extracellular) (ENLIPAtex)
   Phosphoethanolamine KDO(2)-lipid (A) [periplasm] => Phosphoethanolamine KDO(2)-lipid (A) [extracellular space]

46. Phosphoethanolamine transferase (c-C16:1) (PETNT181pp)
   KDO(2)-lipid (A) + Phosphatidylethanolamine (dioctadec-11-enoyl, n-C18:1) => 1,2-Diacyl-sn-glycerol (dioctadec-11-enoyl, n-C18:1) + Phosphoethanolamine KDO(2)-lipid (A)  (periplasm)

47. Sedoheptulose 7-phosphate isomerase (S7PI), EC 5.3.1.28
   Sedoheptulose 7-phosphate => D-Glycero-D-manno-heptose 7-phosphate  (cytosol)
   Genes: WP_013009606.1

48. D-glycero-D-manno-heptose 7-phosphate kinase (GMHEPK)
   ATP + D-Glycero-D-manno-heptose 7-phosphate => ADP + D-Glycero-D-manno-heptose 1,7-bisphosphate + H+  (cytosol)
   Genes: WP_041230292.1

49. D-glycero-D-manno-heptose 1,7-bisphosphate phosphatase (GMHEPPA)
   D-Glycero-D-manno-heptose 1,7-bisphosphate + H2O => D-Glycero-D-manno-heptose 1-phosphate + Phosphate  (cytosol)
   Genes: WP_013011974.1

50. D-glycero-D-manno-hepose 1-phosphate adenyltransferase (GMHEPAT), EC 2.7.7.70
   ATP + D-Glycero-D-manno-heptose 1-phosphate + H+ => ADP-D-glycero-D-manno-heptose + Diphosphate  (cytosol)
   Genes: WP_041230292.1

51. ADP-D-glycero-D-manno-heptose epimerase (AGMHE), EC 5.1.3.20
   ADP-D-glycero-D-manno-heptose => ADP-L-glycero-D-manno-heptose  (cytosol)
   Genes: WP_013011125.1

52. UDP-N-acetylglucosamine 3-dehydrogenase, NAD-dependent (UACGAMDH)
   NAD+ + UDP-N-acetyl-D-glucosamine <=> H+ + NADH + UDP-2-acetamido-2-deoxy-alpha-D-ribo-hexopyranos-3-ulose  (cytosol)
   Genes: WP_013011555.1

53. UDP-2-acetamido-2-deoxy-alpha-D-ribo-hexopyranos-3-ulose 3-aminotransferase (UACGAMOAT)
   L-Glutamate + UDP-2-acetamido-2-deoxy-alpha-D-ribo-hexopyranos-3-ulose <=> 2-Oxoglutarate + UDP-2-N-acetylglucose-2,3-diamine  (cytosol)
   Genes: WP_013009701.1

54. UDP-4''-ketopentose:UDP-4-amino-4-deoxy-L-arabinose aminotransferase (UDPKAAT), EC 2.6.1.87
   L-Glutamate + UDP-4-keto-pyranose <=> 2-Oxoglutarate + Uridine 5''-diphospho-{beta}-4-deoxy-4-amino-L-arabinose  (cytosol)
   Genes: WP_013009770.1

55. UDP-L-Ara4N formyltransferase (ULA4NFT), EC 2.1.2.13
   10-Formyltetrahydrofolate + Uridine 5''-diphospho-{beta}-4-deoxy-4-amino-L-arabinose => H+ + 5,6,7,8-Tetrahydrofolate + Uridine 5''-diphospho-{beta}-4-deoxy-4-formamido-L-arabinose  (cytosol)
   Genes: WP_013011757.1

56. UDP-glucuronate C-4'' decarboxylase (UDPGDC), EC 1.1.1.305
   NAD+ + UDP-D-glucuronate => CO2 + NADH + UDP-4-keto-pyranose  (cytosol)
   Genes: WP_013011757.1